Chorismate biosynthesis in Guillardia theta CCMP2712

Class: Metabolic intermediate biosynthesis. Proteins placed by automatic annotation (unreviewed entries).

Sub-pathway: chorismate from D-erythrose 4-phosphate and phosphoenolpyruvate
Step 6 of 7: 3-phosphoshikimate 1-carboxyvinyltransferase (EC 2.5.1.19); shikimate kinase (EC 2.7.1.71). Genes: GUITHDRAFT_67756 (L1JM26)
  3-phosphoshikimate + phosphoenolpyruvate = 5-O-(1-carboxyvinyl)-3-phosphoshikimate + phosphate [RHEA:21256]
  shikimate + ATP = 3-phosphoshikimate + ADP + H(+) [RHEA:13121]
Step 7 of 7: chorismate synthase (EC 4.2.3.5). Genes: GUITHDRAFT_159582 (L1JF54)
  5-O-(1-carboxyvinyl)-3-phosphoshikimate = chorismate + phosphate [RHEA:21020]
